# Mannose type O-glycan biosynthesis - Panulirus ornatus (ornate spiny lobster)
KEGG pathway porn00515
Organism: Panulirus ornatus (ornate spiny lobster) (Eukaryotes > Animals > other Arthropods > Crustaceans)
Genes are placed on KEGG's reference pathway by orthology. The organism may not use every step.
Only part of this genome's gene assignments is listed here.
Class: Metabolism > Glycan biosynthesis and metabolism

Biosynthesis of mammalian O-mannosyl glycans is initiated by the transfer of mannose from mannose-P-Dol to serine or threonine residue, followed by extensions with N-acetylglucosamine (GlcNAc) and galactose (Gal) to generate core M1, M2 and M3 glycans. Core M1 and M2 glycans can then be further attached by fucose residues, sialic acid terminals and sulfatded glucuroinc acid terminals. Core M3 glycan is involved in the synthesis of alpha-dystroglycan, a heavily glycosylated protein found in muscle and brain tissues. Core M3 glycan contains a tandem repeat of ribitol 5-phosphate (Rbo5P) and -alpha3-GlcA-beta3-Xyl- repeating structures. Defects of genes encoding core glycans and modified core M3 glycans are associated with various congenital diseases, such as muscular dystrophies caused by reduced O-mannosylation of alpha-dystroglycan in skeletal muscles.

O-glycan biosynthesis, mannose type (core M3) (module M00872, partly present)
1) Dolichyl phosphate D-mannose + [Protein]-L-serine => (Man)1 (Ser/Thr)1. Dolichyl phosphate D-mannose + [Protein]-L-serine <=> Dolichyl phosphate + G13027 (R07620, EC 2.4.1.109). Catalysed by dolichyl-phosphate-mannose-protein mannosyltransferase: tw (139749452), rt (139750248), 139753120.
2) (Man)1 (Ser/Thr)1 => (GlcNAc)1 (Man)1 (Ser/Thr)1. UDP-N-acetyl-D-glucosamine + G13027 <=> UDP + G13087 (R11407, EC 2.4.1.312). Catalysed by protein O-mannose beta-1,4-N-acetylglucosaminyltransferase: 139764672.
3) (GlcNAc)1 (Man)1 (Ser/Thr)1 => O-mannose core M3. G13087 + UDP-N-acetyl-D-galactosamine <=> O-mannose core M3 + UDP (R12292, EC 2.4.1.313). Catalysed by beta-1,3-N-acetylgalactosaminyltransferase 2: 139762752.
4) O-mannose core M3 => Phospho-core M3. Reaction R12293.
5) New starting compound: CTP + D-Ribitol 5-phosphate => CDP-ribitol. CTP + D-Ribitol 5-phosphate <=> Diphosphate + CDP-ribitol (R02921, EC 2.7.7.40). Catalysed by D-ribitol-5-phosphate cytidylyltransferase: 139760067.
6) CDP-ribitol + Phospho-core M3 => (GalNAc)1 (GlcNAc)1 (Man)1 (Rib-ol)1 (P)2 (Ser/Thr)1. Phospho-core M3 + CDP-ribitol <=> G13093 + CMP (R12294, EC 2.7.8.-). Catalysed by fukutin: 139753201.
7) (GalNAc)1 (GlcNAc)1 (Man)1 (Rib-ol)1 (P)2 (Ser/Thr)1 => (GalNAc)1 (GlcNAc)1 (Man)1 (Rib-ol)2 (P)3 (Ser/Thr)1. G13093 + CDP-ribitol <=> G13094 + CMP (R12295, EC 2.7.8.-). Catalysed by fukutin-related protein: 139760864.
8) (GalNAc)1 (GlcNAc)1 (Man)1 (Rib-ol)2 (P)3 (Ser/Thr)1 => (GalNAc)1 (GlcNAc)1 (Man)1 (Rib-ol)2 (Xyl)1 (P)3 (Ser/Thr)1. UDP-D-xylose + G13094 <=> UDP + G13095 (R12244, EC 2.4.2.61). Catalysed by alpha-dystroglycan beta1,4-xylosyltransferase: 139755585.
9) (GalNAc)1 (GlcNAc)1 (Man)1 (Rib-ol)2 (Xyl)1 (P)3 (Ser/Thr)1 => (GalNAc)1 (GlcA)1 (GlcNAc)1 (Man)1 (Rib-ol)2 (Xyl)1 (P)3 (Ser/Thr)1. G13095 + UDP-D-glucuronate <=> G13096 + UDP (R12296, EC 2.4.1.-). Catalysed by beta-1,4-glucuronyltransferase 1: 139746648.
10) (GalNAc)1 (GlcA)1 (GlcNAc)1 (Man)1 (Rib-ol)2 (Xyl)1 (P)3 (Ser/Thr)1 => (GalNAc)1 (GlcA)1 (GlcNAc)1 (Man)1 (Rib-ol)2 (Xyl)2 (P)3 (Ser/Thr)1. G13096 + UDP-D-xylose <=> G13097 + UDP (R12297, EC 2.4.2.-). Catalysed by glycosyltransferase-like protein LARGE: 139757527.
11) (GalNAc)1 (GlcA)1 (GlcNAc)1 (Man)1 (Rib-ol)2 (Xyl)2 (P)3 (Ser/Thr)1 => (GalNAc)1 (GlcA)2 (GlcNAc)1 (Man)1 (Rib-ol)2 (Xyl)2 (P)3 (Ser/Thr)1. G13097 + UDP-D-glucuronate <=> G13098 + UDP (R12298, EC 2.4.1.-). Catalysed by glycosyltransferase-like protein LARGE: 139757527.

Further reactions
* (Man)1 (Ser/Thr)1 => (GlcNAc)1 (Man)1 (Ser/Thr)1. UDP-N-acetyl-D-glucosamine + G13027 <=> UDP + G13026 (R07619, EC 2.4.1.-). Catalysed by beta-1,2-N-acetylglucosaminyltransferase: 139749121, 139755353.

Other genes on the map
* 139760867: galactosylgalactosylxylosylprotein 3-beta-glucuronosyltransferase 2 [K10157; EC 2.4.1.135]
